L-valine biosynthesis in Nocardia speluncae

Class: Amino-acid biosynthesis. Proteins placed by automatic annotation (unreviewed entries).

Sub-pathway: L-valine from pyruvate
Step 1 of 4: acetolactate synthase (EC 2.2.1.6). Genes: HGA13_06040 (A0A846XBY3), HGA13_09005 (A0A846XCT6), HGA13_10185 (A0A846XDG4), HGA13_08640 (A0A846XEU1), HGA13_20140 (A0A846XG60), HGA13_18100 (A0A846XIA1), ilvN (HGA13_20135, A0A846XL53), HGA13_25185 (A0A846XNR9)
  2 pyruvate + H(+) = (2S)-2-acetolactate + CO2 [RHEA:25249]
Step 2 of 4: ketol-acid reductoisomerase (NADP(+)) (EC 1.1.1.86); ketol-acid reductoisomerase [NAD(P)(+)] (EC 1.1.1.383). Genes: ilvC (HGA13_20130, A0A846XJA2)
  (2R)-2,3-dihydroxy-3-methylbutanoate + NADP(+) = (2S)-2-acetolactate + NADPH + H(+) [RHEA:22068]
  (2R,3R)-2,3-dihydroxy-3-methylpentanoate + NADP(+) = (S)-2-ethyl-2-hydroxy-3-oxobutanoate + NADPH + H(+) [RHEA:13493]
Step 3 of 4: dihydroxy-acid dehydratase (EC 4.2.1.9). Genes: ilvD (HGA13_02385, A0A846XB88), ilvD (HGA13_20150, A0A846XLB5)
  (2R)-2,3-dihydroxy-3-methylbutanoate = 3-methyl-2-oxobutanoate + H2O [RHEA:24809]
  (2R,3R)-2,3-dihydroxy-3-methylpentanoate = (S)-3-methyl-2-oxopentanoate + H2O [RHEA:27694]
Step 4 of 4: branched-chain-amino-acid transaminase (EC 2.6.1.42). Genes: HGA13_26970 (A0A846XM68)
  L-isoleucine + 2-oxoglutarate = (S)-3-methyl-2-oxopentanoate + L-glutamate [RHEA:24801]
  L-leucine + 2-oxoglutarate = 4-methyl-2-oxopentanoate + L-glutamate [RHEA:18321]
  L-valine + 2-oxoglutarate = 3-methyl-2-oxobutanoate + L-glutamate [RHEA:24813]
